AMP biosynthesis via de novo pathway in Vibrio superstes NBRC 103154

Class: Purine metabolism. Proteins placed by automatic annotation (unreviewed entries).

Sub-pathway: AMP from IMP
Step 1 of 2: adenylosuccinate synthase (EC 6.3.4.4). Genes: purA (VSU01S_36680, A0A511QVM3), purA (VSU01S_39020, A0A511QXE1)
  IMP + L-aspartate + GTP = N(6)-(1,2-dicarboxyethyl)-AMP + GDP + phosphate + 2 H(+) [RHEA:15753]
Step 2 of 2: adenylosuccinate lyase (EC 4.3.2.2). Genes: VSU01S_27350 (A0A511QT18)
  (2S)-2-[5-amino-1-(5-phospho-beta-D-ribosyl)imidazole-4-carboxamido]succinate = 5-amino-1-(5-phospho-beta-D-ribosyl)imidazole-4-carboxamide + fumarate [RHEA:23920]
  N(6)-(1,2-dicarboxyethyl)-AMP = fumarate + AMP [RHEA:16853]
